Organism: Parasphingorhabdus litoris DSM 22379, genome GCF_020906275.1 (Alphaproteobacteria); 5 of 8 orthologous groups of one pathway present.

- PdxB, 4-phosphoerythronate dehydrogenase (COG1052; EC 1.1.1.290): BS29_RS07325 (WP_229956817.1, 334 aa)
- dxs, Deoxyxylulose-5-phosphate synthase (COG1154; EC 2.2.1.7): BS29_RS00890 (WP_229955106.1, 643 aa)
- pdxA, 4-hydroxy-L-threonine phosphate dehydrogenase PdxA (COG1995; EC 1.1.1.262): BS29_RS06175 (WP_229956337.1, 334 aa)
- pdxJ, Pyridoxine 5'-phosphate synthase PdxJ (COG0854; EC 2.6.99.2): BS29_RS04405 (WP_229956008.1, 244 aa)
- pdxH, Pyridoxine/pyridoxamine 5'-phosphate oxidase (COG0259; EC 1.4.3.5): BS29_RS14460 (WP_229954344.1, 196 aa)
Not found in this genome: pdxK (COG2240), SNZ1 (COG0214), SNZ2 (COG0311)

Pathway or system: Pyridoxal phosphate biosynthesis.
